Thiamine metabolism - Trueperella pecoris
KEGG pathway tpec00730
Organism: Trueperella pecoris (Prokaryotes > Bacteria > Actinomycetota > Trueperella)
The steps and any description are KEGG's general ones. This genome's genes are matched to them by orthology.
Class: Metabolism > Metabolism of cofactors and vitamins

Thiamine salvage pathway, HMP/HET => TMP (module M00899, complete in this genome):
1. 5-(2-Hydroxyethyl)-4-methylthiazole => 4-Methyl-5-(2-phosphooxyethyl)thiazole. ATP + 5-(2-Hydroxyethyl)-4-methylthiazole <=> ADP + 4-Methyl-5-(2-phosphooxyethyl)thiazole (R04448, EC 2.7.1.50). Catalysed by hydroxyethylthiazole kinase: thiM (HLG82_03065).
2. New starting compound: 4-Amino-5-hydroxymethyl-2-methylpyrimidine => 4-Amino-2-methyl-5-(phosphooxymethyl)pyrimidine. ATP + 4-Amino-5-hydroxymethyl-2-methylpyrimidine <=> ADP + 4-Amino-2-methyl-5-(phosphooxymethyl)pyrimidine (R03471, EC 2.7.1.49). Catalysed by hydroxymethylpyrimidine kinase / phosphomethylpyrimidine kinase / thiamine-phosphate diphosphorylase: HLG82_03055.
3. 4-Amino-2-methyl-5-(phosphooxymethyl)pyrimidine => 4-Amino-5-hydroxymethyl-2-methylpyrimidine diphosphate. ATP + 4-Amino-2-methyl-5-(phosphooxymethyl)pyrimidine <=> ADP + 4-Amino-5-hydroxymethyl-2-methylpyrimidine diphosphate (R04509, EC 2.7.4.7). Catalysed by hydroxymethylpyrimidine kinase / phosphomethylpyrimidine kinase / thiamine-phosphate diphosphorylase: HLG82_03055.
4. 4-Amino-5-hydroxymethyl-2-methylpyrimidine diphosphate + 4-Methyl-5-(2-phosphooxyethyl)thiazole => Thiamin monophosphate. 4-Amino-5-hydroxymethyl-2-methylpyrimidine diphosphate + 4-Methyl-5-(2-phosphooxyethyl)thiazole <=> Diphosphate + Thiamin monophosphate (R03223, EC 2.5.1.3). Catalysed by thiamine-phosphate pyrophosphorylase: HLG82_03070; hydroxymethylpyrimidine kinase / phosphomethylpyrimidine kinase / thiamine-phosphate diphosphorylase: HLG82_03055.

Further reactions:
  4-Amino-5-hydroxymethyl-2-methylpyrimidine diphosphate + 2-(2-Carboxy-4-methylthiazol-5-yl)ethyl phosphate => Thiamin monophosphate. 4-Amino-5-hydroxymethyl-2-methylpyrimidine diphosphate + 2-(2-Carboxy-4-methylthiazol-5-yl)ethyl phosphate <=> Thiamin monophosphate + Diphosphate + CO2 (R10712, EC 2.5.1.3). Catalysed by thiamine-phosphate pyrophosphorylase: HLG82_03070; hydroxymethylpyrimidine kinase / phosphomethylpyrimidine kinase / thiamine-phosphate diphosphorylase: HLG82_03055.
  Thiamin monophosphate => Thiamin diphosphate. ATP + Thiamin monophosphate <=> ADP + Thiamin diphosphate (R00617, EC 2.7.4.16). Catalysed by thiamine-monophosphate kinase: thiL (HLG82_03445).
  Thiamin monophosphate => Thiamine. Thiamin monophosphate + H2O <=> Thiamine + Orthophosphate (R02135, EC 3.1.3.100). Catalysed by ribosome biogenesis GTPase / thiamine phosphate phosphatase: rsgA (HLG82_07385).
  Thiamin diphosphate => Thiamin monophosphate. Thiamin diphosphate + H2O <=> Thiamin monophosphate + Orthophosphate (R00615, EC 3.6.1.-). Catalysed by ribosome biogenesis GTPase / thiamine phosphate phosphatase: rsgA.
  Thiamin diphosphate => Thiamin triphosphate. Thiamin diphosphate + ADP <=> Thiamin triphosphate + AMP (R11319, EC 2.7.4.3). Catalysed by adenylate kinase: HLG82_02275.
  D-Glyceraldehyde 3-phosphate + Pyruvate => 1-Deoxy-D-xylulose 5-phosphate. Pyruvate + D-Glyceraldehyde 3-phosphate <=> 1-Deoxy-D-xylulose 5-phosphate + CO2 (R05636, EC 2.2.1.7). Catalysed by 1-deoxy-D-xylulose-5-phosphate synthase: HLG82_05235.

Modules complete in this genome:
  Thiamine salvage pathway, HMP/HET => TMP (M00899)
